Chlorophyll biosynthesis (light-independent) in Chlorella sorokiniana

Class: Porphyrin-containing compound metabolism. Proteins placed by automatic annotation (unreviewed entries).

Member: ferredoxin:protochlorophyllide reductase (ATP-dependent) (EC 1.3.7.7). Genes: chlN (csorokcp_00042, W8SY85), chlB (csorokcp_00026, W8TII1)
  chlorophyllide a + oxidized 2[4Fe-4S]-[ferredoxin] + 2 ADP + 2 phosphate = protochlorophyllide a + reduced 2[4Fe-4S]-[ferredoxin] + 2 ATP + 2 H2O [RHEA:28202]
